One subsystem of phaeogem Pylaiella littoralis, a genome-scale metabolic model of Pylaiella littoralis: 4 reactions and 3 genes.

1. rxn07757
   3-methylxanthine + NAD(P)H + dioxygen + H+ -> xanthine + NAD(P)+ + formaldehyde + H2O  (cytosol)
   Genes: predicted_E_siliculosus_1a_M_contig595_13798_1_vs_P-littoralis_Contig47

2. xanthine:NAD+ oxidoreductase
   xanthine + NAD+ + H2O <-> urate + NADH + H+  (cytosol)
   Genes: (P_littoralis_Contig974_13_4) or (P_littoralis_Contig215_54_1)

3. Xanthine:oxygen oxidoreductase
   xanthine + dioxygen + H2O -> urate + hydrogen peroxide  (cytosol)
   Genes: (P_littoralis_Contig974_13_4) or (P_littoralis_Contig215_54_1)

4. theophylline N1-demethylase
   theophylline + NAD(P)H + dioxygen + H+ -> 1-methylxanthine + NAD(P)+ + formaldehyde + H2O  (cytosol)
   Genes: predicted_E_siliculosus_1a_M_contig595_13798_1_vs_P-littoralis_Contig47

Subsystem: theophylline degradation